EMBL GEMs Legionella spiritensis Mt St Helens 9: Sterol Biosynthesis
Organism: Legionella spiritensis Mt St Helens 9
6 reactions and 2 genes.
The model file names no subsystems; reactions are grouped by the subsystem or pathway that their identifiers have in BiGG, VMH, KEGG or MetaCyc, so a group may be only a fragment of its pathway.

1. Mevalonate kinase  atp (MEVK1), EC 2.7.1.36
   ATP + R Mevalonate → ADP + H+ + R 5 Phosphomevalonate  (cytosol)
   Genes: WP_058483301.1

2. Phosphomevalonate kinase (PMEVK), EC 2.7.4.2
   ATP + R 5 Phosphomevalonate → ADP + R 5 Diphosphomevalonate  (cytosol)

3. Diphosphomevalonate decarboxylase (DPMVD), EC 4.1.1.33
   ATP + R 5 Diphosphomevalonate → ADP + CO2 + Isopentenyl diphosphate + Phosphate  (cytosol)
   Genes: WP_058483148.1

4. Mevalonate kinase  ctp (MEVK2), EC 2.7.1.36
   CTP + R Mevalonate → CDP + H+ + R 5 Phosphomevalonate  (cytosol)
   Genes: WP_058483301.1

5. Mevalonate kinase  gtp (MEVK3), EC 2.7.1.36
   GTP + R Mevalonate → GDP + H+ + R 5 Phosphomevalonate  (cytosol)
   Genes: WP_058483301.1

6. Mevalonate kinase  utp (MEVK4), EC 2.7.1.36
   UTP + R Mevalonate → H+ + UDP + R 5 Phosphomevalonate  (cytosol)
   Genes: WP_058483301.1

Genes: WP_058483148.1, WP_058483301.1